Pantothenate and CoA biosynthesis - Psychromonas sp. CNPT3
KEGG pathway psy00770
Organism: Psychromonas sp. CNPT3 (Prokaryotes > Bacteria > other Gammaproteobacteria > Psychromonas)
The steps and any description are KEGG's general ones. This genome's genes are matched to them by orthology.
Class: Metabolism > Metabolism of cofactors and vitamins

Coenzyme A biosynthesis, pantothenate => CoA (module M00120, complete in this genome):
(1) Pantothenate => D-4'-Phosphopantothenate. ATP + Pantothenate <=> ADP + D-4'-Phosphopantothenate (R03018, EC 2.7.1.33). Catalysed by type I pantothenate kinase: PCNPT3_12895.
(2) D-4'-Phosphopantothenate => (R)-4'-Phosphopantothenoyl-L-cysteine. CTP + D-4'-Phosphopantothenate + L-Cysteine <=> CMP + Diphosphate + (R)-4'-Phosphopantothenoyl-L-cysteine (R04231, EC 6.3.2.5). Catalysed by phosphopantothenoylcysteine decarboxylase / phosphopantothenate---cysteine ligase: PCNPT3_00370.
(3) (R)-4'-Phosphopantothenoyl-L-cysteine => Pantetheine 4'-phosphate. (R)-4'-Phosphopantothenoyl-L-cysteine <=> Pantetheine 4'-phosphate + CO2 (R03269, EC 4.1.1.36). Catalysed by phosphopantothenoylcysteine decarboxylase / phosphopantothenate---cysteine ligase: PCNPT3_00370.
(4) Pantetheine 4'-phosphate <=> Dephospho-CoA. ATP + Pantetheine 4'-phosphate <=> Diphosphate + Dephospho-CoA (R03035, EC 2.7.7.3). Catalysed by pantetheine-phosphate adenylyltransferase: PCNPT3_00345.
(5) Dephospho-CoA => CoA. ATP + Dephospho-CoA <=> ADP + CoA (R00130, EC 2.7.1.24). Catalysed by dephospho-CoA kinase: PCNPT3_03555.

Pantothenate biosynthesis, valine/L-aspartate => pantothenate (module M00119, partly present):
(1) L-Valine <=> 3-Methyl-2-oxobutanoic acid. Reaction R01214. No gene is listed for this step.
(2) 3-Methyl-2-oxobutanoic acid => 2-Dehydropantoate. 5,10-Methylenetetrahydrofolate + 3-Methyl-2-oxobutanoic acid + H2O <=> Tetrahydrofolate + 2-Dehydropantoate (R01226, EC 2.1.2.11). Catalysed by 3-methyl-2-oxobutanoate hydroxymethyltransferase: PCNPT3_10820.
(3) 2-Dehydropantoate <=> (R)-Pantoate. (R)-Pantoate + NADP+ <=> 2-Dehydropantoate + NADPH + H+ (R02472, EC 1.1.1.169). Catalysed by 2-dehydropantoate 2-reductase: PCNPT3_07210.
(4) New starting compound: L-Aspartate => beta-Alanine. L-Aspartate <=> beta-Alanine + CO2 (R00489, EC 4.1.1.11). Catalysed by aspartate 1-decarboxylase: PCNPT3_10830.
(5) (R)-Pantoate + beta-Alanine => Pantothenate. ATP + (R)-Pantoate + beta-Alanine <=> AMP + Diphosphate + Pantothenate (R02473, EC 6.3.2.1). Catalysed by pantoate--beta-alanine ligase: PCNPT3_10825.

Further reactions:
- Pantetheine 4'-phosphate <=> Dephospho-CoA. Dephospho-CoA + H2O <=> Pantetheine 4'-phosphate + AMP (R03036, EC 3.6.1.9). Catalysed by nucleoside triphosphate diphosphatase: PCNPT3_02960.
- CoA + Apo-[acyl-carrier protein] => Acyl-carrier protein + Adenosine 3',5'-bisphosphate. CoA + Apo-[acyl-carrier protein] <=> Adenosine 3',5'-bisphosphate + Acyl-carrier protein (R01625, EC 2.7.8.-). Catalysed by 4'-phosphopantetheinyl transferase: PCNPT3_08125.
- Pyruvate => (S)-2-Acetolactate. (S)-2-Acetolactate + CO2 <=> 2 Pyruvate (R00226, EC 2.2.1.6). Catalysed by acetolactate synthase I/II/III large subunit: PCNPT3_07655; acetolactate synthase II small subunit: PCNPT3_07650.
- (S)-2-Acetolactate => (R)-2,3-Dihydroxy-3-methylbutanoate. (R)-2,3-Dihydroxy-3-methylbutanoate + NADP+ <=> (S)-2-Acetolactate + NADPH + H+ (R04439, EC 1.1.1.86). Catalysed by ketol-acid reductoisomerase: PCNPT3_07660.
- (R)-2,3-Dihydroxy-3-methylbutanoate => 3-Methyl-2-oxobutanoic acid. (R)-2,3-Dihydroxy-3-methylbutanoate <=> 3-Methyl-2-oxobutanoic acid + H2O (R04441, EC 4.2.1.9). Catalysed by dihydroxy-acid dehydratase: PCNPT3_07645.
- Pantetheine => Pantetheine 4'-phosphate. ATP + Pantetheine <=> ADP + Pantetheine 4'-phosphate (R02971, EC 2.7.1.33). Catalysed by type I pantothenate kinase: PCNPT3_12895.
- N-((R)-Pantothenoyl)-L-cysteine => (R)-4'-Phosphopantothenoyl-L-cysteine. ATP + N-((R)-Pantothenoyl)-L-cysteine <=> ADP + (R)-4'-Phosphopantothenoyl-L-cysteine (R04391, EC 2.7.1.33). Catalysed by type I pantothenate kinase: PCNPT3_12895.

Modules complete in this genome:
- Coenzyme A biosynthesis, pantothenate => CoA (M00120)
